Pathway: Citrate cycle (TCA cycle) - Pseudomonas kribbensis
KEGG pathway pke00020
Organism: Pseudomonas kribbensis (Prokaryotes > Bacteria > other Gammaproteobacteria > Pseudomonas)
Derived from the reference map by orthology, which does not show that the pathway is active here.
Only part of this genome's gene assignments is listed here.
Class: Metabolism > Carbohydrate metabolism

The citrate cycle (TCA cycle, Krebs cycle) is an important aerobic pathway for the final steps of the oxidation of carbohydrates and fatty acids. The cycle starts with acetyl-CoA, the activated form of acetate, derived from glycolysis and pyruvate oxidation for carbohydrates and from beta oxidation of fatty acids. The two-carbon acetyl group in acetyl-CoA is transferred to the four-carbon compound of oxaloacetate to form the six-carbon compound of citrate. In a series of reactions two carbons in citrate are oxidized to CO2 and the reaction pathway supplies NADH for use in the oxidative phosphorylation and other metabolic processes. The pathway also supplies important precursor metabolites including 2-oxoglutarate. At the end of the cycle the remaining four-carbon part is transformed back to oxaloacetate. According to the genome sequence data, many organisms seem to lack genes for the full cycle, but contain genes for specific segments.

Citrate cycle (TCA cycle, Krebs cycle) (module M00009, complete in this genome):
Step 1: Acetyl-CoA + Oxaloacetate <=> Citrate. Citrate + CoA <=> Acetyl-CoA + H2O + Oxaloacetate (R00351, EC 2.3.3.1, 2.3.3.5). Catalysed by citrate synthase: gltA (DLD99_08830); 2-methylcitrate synthase: DLD99_09665.
Step 2: Citrate <=> Isocitrate. Citrate <=> cis-Aconitate + H2O (R01325, EC 4.2.1.3). Catalysed by aconitate hydratase 2 / 2-methylisocitrate dehydratase: acnB (DLD99_17130); aconitate hydratase A / 2-methylisocitrate dehydratase: acnA (DLD99_19440). Then: Isocitrate <=> cis-Aconitate + H2O (R01900, EC 4.2.1.3). Catalysed by aconitate hydratase 2 / 2-methylisocitrate dehydratase: acnB; aconitate hydratase A / 2-methylisocitrate dehydratase: acnA. Alternatively: Citrate <=> Isocitrate (R01324, EC 4.2.1.3). Catalysed by aconitate hydratase 2 / 2-methylisocitrate dehydratase: acnB; aconitate hydratase A / 2-methylisocitrate dehydratase: acnA.
Step 3: Isocitrate => 2-Oxoglutarate. Isocitrate + NADP+ <=> Oxalosuccinate + NADPH + H+ (R01899, EC 1.1.1.42). Catalysed by isocitrate dehydrogenase: DLD99_17945, DLD99_17955. Then: Oxalosuccinate <=> 2-Oxoglutarate + CO2 (R00268, EC 1.1.1.42). Catalysed by isocitrate dehydrogenase: DLD99_17945, DLD99_17955. Alternatively: Isocitrate + NADP+ <=> 2-Oxoglutarate + CO2 + NADPH + H+ (R00267, EC 1.1.1.42). Catalysed by isocitrate dehydrogenase: DLD99_17945, DLD99_17955.
Step 4: 2-Oxoglutarate + Enzyme N6-(lipoyl)lysine => [Dihydrolipoyllysine-residue succinyltransferase] S-succinyldihydrolipoyllysine. 2-Oxoglutarate + Thiamin diphosphate <=> 3-Carboxy-1-hydroxypropyl-ThPP + CO2 (R00621, EC 1.2.4.2). Catalysed by 2-oxoglutarate dehydrogenase E1 component: DLD99_08855. Then: 3-Carboxy-1-hydroxypropyl-ThPP + Enzyme N6-(lipoyl)lysine <=> [Dihydrolipoyllysine-residue succinyltransferase] S-succinyldihydrolipoyllysine + Thiamin diphosphate (R03316, EC 1.2.4.2). Catalysed by 2-oxoglutarate dehydrogenase E1 component: DLD99_08855. Alternatively: 2-Oxoglutarate + Enzyme N6-(lipoyl)lysine <=> [Dihydrolipoyllysine-residue succinyltransferase] S-succinyldihydrolipoyllysine + CO2 (R01700, EC 1.2.4.2). Catalysed by 2-oxoglutarate dehydrogenase E1 component: DLD99_08855.
Step 5: [Dihydrolipoyllysine-residue succinyltransferase] S-succinyldihydrolipoyllysine <=> Succinyl-CoA + Enzyme N6-(dihydrolipoyl)lysine. Succinyl-CoA + Enzyme N6-(dihydrolipoyl)lysine <=> CoA + [Dihydrolipoyllysine-residue succinyltransferase] S-succinyldihydrolipoyllysine (R02570, EC 2.3.1.61). Catalysed by 2-oxoglutarate dehydrogenase E2 component (dihydrolipoamide succinyltransferase): DLD99_08860.
Step 6: Enzyme N6-(dihydrolipoyl)lysine <=> Enzyme N6-(lipoyl)lysine. Enzyme N6-(dihydrolipoyl)lysine + NAD+ <=> Enzyme N6-(lipoyl)lysine + NADH + H+ (R07618, EC 1.8.1.4). Catalysed by dihydrolipoyl dehydrogenase: lpdA (DLD99_08865), lpdA (DLD99_17445), lpdA (DLD99_28795).
Step 7: Succinyl-CoA <=> Succinate. ATP + Succinate + CoA <=> ADP + Orthophosphate + Succinyl-CoA (R00405, EC 6.2.1.5). Catalysed by succinyl-CoA synthetase alpha subunit: DLD99_08875; succinyl-CoA synthetase beta subunit: DLD99_08870. Alternatively: Succinyl-CoA + Acetate <=> Acetyl-CoA + Succinate (R10343, EC 2.8.3.18). Catalysed by succinyl-CoA:acetate CoA-transferase: DLD99_00580.
Step 8: Succinate <=> Fumarate. Quinone + Succinate <=> Hydroquinone + Fumarate (R02164, EC 1.3.5.1). Catalysed by succinate dehydrogenase flavoprotein subunit: DLD99_08845; succinate dehydrogenase iron-sulfur subunit: sdhB (DLD99_08850); succinate dehydrogenase cytochrome b subunit: sdhC (DLD99_08835); succinate dehydrogenase membrane anchor subunit: sdhD (DLD99_08840).
Step 9: Fumarate <=> (S)-Malate. (S)-Malate <=> Fumarate + H2O (R01082, EC 4.2.1.2). Catalysed by fumarate hydratase, class I: DLD99_22500; fumarate hydratase, class II: aspA (DLD99_04645), DLD99_20515.
Step 10: (S)-Malate => Oxaloacetate. (S)-Malate + Quinone <=> Oxaloacetate + Hydroquinone (R00361, EC 1.1.5.4). Catalysed by malate dehydrogenase (quinone): mqo (DLD99_11130), mqo (DLD99_23985).

Pyruvate oxidation, pyruvate => acetyl-CoA (module M00307, complete in this genome):
Step 1: Pyruvate + Thiamin diphosphate => 2-(alpha-Hydroxyethyl)thiamine diphosphate. Pyruvate + Thiamin diphosphate <=> 2-(alpha-Hydroxyethyl)thiamine diphosphate + CO2 (R00014, EC 1.2.4.1). Catalysed by pyruvate dehydrogenase E1 component: aceE (DLD99_02620).
Step 2: 2-(alpha-Hydroxyethyl)thiamine diphosphate + Enzyme N6-(lipoyl)lysine <=> [Dihydrolipoyllysine-residue acetyltransferase] S-acetyldihydrolipoyllysine + Thiamin diphosphate (R03270, EC 1.2.4.1). Catalysed by pyruvate dehydrogenase E1 component: aceE.
Step 3: [Dihydrolipoyllysine-residue acetyltransferase] S-acetyldihydrolipoyllysine <=> Acetyl-CoA + Enzyme N6-(dihydrolipoyl)lysine. Acetyl-CoA + Enzyme N6-(dihydrolipoyl)lysine <=> CoA + [Dihydrolipoyllysine-residue acetyltransferase] S-acetyldihydrolipoyllysine (R02569, EC 2.3.1.12). Catalysed by pyruvate dehydrogenase E2 component (dihydrolipoyllysine-residue acetyltransferase): DLD99_02615.
  Alternative to steps 1-3: Pyruvate => Acetyl-CoA. Pyruvate + CoA + NAD+ <=> Acetyl-CoA + CO2 + NADH + H+ (R00209, EC 1.2.1.104). Catalysed by pyruvate dehydrogenase E1 component: aceE; dihydrolipoyl dehydrogenase: lpdA; pyruvate dehydrogenase E2 component (dihydrolipoyllysine-residue acetyltransferase): DLD99_02615.
Step 4: Enzyme N6-(dihydrolipoyl)lysine <=> Enzyme N6-(lipoyl)lysine. Reaction R07618 (lpdA), as in step 6 of module M00009.

Further reactions:
  Oxaloacetate => Phosphoenolpyruvate. ATP + Oxaloacetate <=> ADP + Phosphoenolpyruvate + CO2 (R00341, EC 4.1.1.49). Catalysed by phosphoenolpyruvate carboxykinase (ATP): DLD99_01370.
  Pyruvate => Oxaloacetate. ATP + Pyruvate + HCO3- <=> ADP + Orthophosphate + Oxaloacetate (R00344, EC 6.4.1.1). Catalysed by pyruvate carboxylase subunit A: DLD99_28635; pyruvate carboxylase subunit B: oadA (DLD99_28630).

Modules complete in this genome:
  Citrate cycle, first carbon oxidation, oxaloacetate => 2-oxoglutarate (M00010)
  Citrate cycle, second carbon oxidation, 2-oxoglutarate => oxaloacetate (M00011)
  Gluconeogenesis, oxaloacetate => fructose-6P (M00003)
  Citrate cycle (TCA cycle, Krebs cycle) (M00009)
  Pyruvate oxidation, pyruvate => acetyl-CoA (M00307)
  Methylcitrate cycle (M00982)
